Pathway: Styrene degradation - Mycobacterium shigaense
KEGG pathway mshg00643
Organism: Mycobacterium shigaense (Prokaryotes > Bacteria > Actinomycetota > Mycobacterium)
Derived from the reference map by orthology, which does not show that the pathway is active here.
Class: Metabolism > Xenobiotics biodegradation and metabolism

## Reactions
  Homogentisate => 4-Maleylacetoacetate. Homogentisate + Oxygen <=> 4-Maleylacetoacetate (R02519, EC 1.13.11.5). Catalysed by homogentisate 1,2-dioxygenase: hmgA (MSG_01381).
  Acrylamide => Acrylic acid. Acrylic acid + Ammonia <=> Acrylamide + H2O (R05551, EC 3.5.1.4). Catalysed by amidase: amiB2 (MSG_03732), amiA2 (MSG_03357), MSG_04336, amiC (MSG_01684).
  Phenylacetaldehyde => Phenylacetic acid. Phenylacetaldehyde + NAD+ + H2O <=> Phenylacetic acid + NADH + H+ (R02536, EC 1.2.1.39). Catalysed by phenylacetaldehyde dehydrogenase: dhaS_2 (MSG_03270).
  2-Phenylacetamide => Phenylacetic acid. 2-Phenylacetamide + H2O <=> Phenylacetic acid + Ammonia (R02540, EC 3.5.1.4). Catalysed by amidase: amiB2, amiA2, MSG_04336, amiC.
